Complex: Predicted complex BSPRY-CEP55-DEAF1-PRKG1 and others
Organism: Homo sapiens
Complex Portal accession: CPX-16162

Components:
DEAF1 (Deformed epidermal autoregulatory factor 1 homolog, UniProt O75398)
PTK2 (Focal adhesion kinase 1, UniProt Q05397)
PRKG1 (cGMP-dependent protein kinase 1, UniProt Q13976)
CEP55 (Centrosomal protein of 55 kDa, UniProt Q53EZ4)
BSPRY (B box and SPRY domain-containing protein, UniProt Q5W0U4)
RNF135 (E3 ubiquitin-protein ligase RNF135, UniProt Q8IUD6)

hu.MAP: huMAP3_10291.1
Evidence: machine learning method evidence used in automatic assertion (ECO:0008004)